Guanine degradation in Salipiger marinus

Class: Purine metabolism. Proteins placed by automatic annotation (unreviewed entries).

Sub-pathway: xanthine from guanine
Step 1 of 1: guanine deaminase (EC 3.5.4.3). Genes: SAMN04487993_1004144 (A0A1G8KBF1), SAMN04487993_100945 (A0A1G8MYF5)
  guanine + H2O + H(+) = xanthine + NH4(+) [RHEA:14665]
